L-serine biosynthesis in Peteryoungia ipomoeae

Class: Amino-acid biosynthesis. Proteins placed by automatic annotation (unreviewed entries).

Sub-pathway: L-serine from 3-phospho-D-glycerate
Step 1 of 3: phosphoglycerate dehydrogenase (EC 1.1.1.95). Genes: FAA97_15675 (A0A4S8NX21)
  (2R)-3-phosphoglycerate + NAD(+) = 3-phosphooxypyruvate + NADH + H(+) [RHEA:12641]
Step 2 of 3: phosphoserine transaminase (EC 2.6.1.52). Genes: FAA97_15680 (A0A4S8NYP3)
  O-phospho-L-serine + 2-oxoglutarate = 3-phosphooxypyruvate + L-glutamate [RHEA:14329]
  4-(phosphooxy)-L-threonine + 2-oxoglutarate = (R)-3-hydroxy-2-oxo-4-phosphooxybutanoate + L-glutamate [RHEA:16573]
Step 3 of 3: phosphoserine phosphatase (EC 3.1.3.3). Genes: serB (FAA97_01340, A0A4S8P6J9)
  O-phospho-L-serine + H2O = L-serine + phosphate [RHEA:21208]
  O-phospho-D-serine + H2O = D-serine + phosphate [RHEA:24873]
